MapMan bin: Lipid metabolism > phytosterol biosynthesis > plant sterol pathway > sterol delta24 reductase
Species: Selaginella moellendorffii
Database: MapMan bin assignment (PLAZA 5.0)
Identifier: 5.5.1.7
Parent bin: Lipid metabolism > phytosterol biosynthesis > plant sterol pathway

Genes assigned to this bin (2):
- SMO367G0245
- SMO347G0448
